Organism: Halocalculus aciditolerans. Proteins placed by automatic annotation (unreviewed entries).

Sub-pathway: L-homoserine from L-aspartate
Step 1 of 3: aspartate kinase (EC 2.7.2.4). Genes: GCM10009039_29490 (A0A830F723)
  L-aspartate + ATP = 4-phospho-L-aspartate + ADP [RHEA:23776]

Sub-pathway: O-acetyl-L-homoserine from L-homoserine
Step 1 of 1: homoserine O-acetyltransferase (EC 2.3.1.31). Genes: metXA (GCM10009039_01620, A0A830F1V1)
  L-homoserine + acetyl-CoA = O-acetyl-L-homoserine + CoA [RHEA:13701]

Not placed at a step:
Other members. Genes: GCM10009039_27280 (A0A830F6E5), metE (GCM10009039_11160, A0A830FI23)

Pathway: L-methionine biosynthesis via de novo pathway (amino-acid biosynthesis) in Halocalculus aciditolerans.
